Type VII secretion system in Citricoccus muralis P2

Genome GCF_029637705.1 (Actinomycetota); 2 of 11 orthologous groups present.

- EccB, Type VII secretion system protein EccB (COG6049): P8192_RS01360 (WP_278157901.1, 449 aa)
- EccC, Type VII secretion system protein EccC (COG6062): P8192_RS01315 (WP_278157888.1, 1341 aa)
Not found in this genome: EccA (COG1223), EccE (COG6050), EspE (COG6052), EspF (COG6053), EspG (COG6054), EspH (COG6055), EspJ (COG6056), EspK (COG6057), EssA (COG6051)
